Regulon: Brast01G289500 targets
Species: Brachypodium stacei
Database: PlantRegMap
Method: promoter scan with the factor's binding motif, no further support

Genes with the motif in their promoter (382):
Brast04G031200, Brast08G212300, Brast05G079900, Brast10G013800, Brast10G091100, Brast10G117000, Brast06G008800, Brast06G205800, Brast09G175100, Brast02G367300, Brast04G196700, Brast05G061600, Brast09G189300, Brast07G194600, Brast09G004300, Brast10G169900, Brast07G198100, Brast09G223400, Brast01G159700, Brast05G158500, Brast07G101500, Brast07G169700, Brast09G156200, Brast09G187400, Brast06G025100,
Brast04G323400, Brast01G255700, Brast05G223800, Brast05G200600, Brast04G071100, Brast09G128800, Brast07G213600, Brast02G374800, Brast04G246500, Brast08G060100, Brast05G003100, Brast01G183400, Brast09G208700, Brast02G359100, Brast07G172400, Brast06G206300, Brast01G328100, Brast10G147300, Brast08G249300, Brast05G008100, Brast01G094900, Brast06G120100, Brast03G251700, Brast03G285300, Brast01G050200,
Brast01G050100, Brast03G101100, Brast01G402600, Brast01G245200, Brast01G401600, Brast08G143900, Brast05G010200, Brast08G038500, Brast04G183200, Brast04G315100, Brast01G129300, Brast04G284600, Brast05G050900, Brast03G271800, Brast08G049800, Brast01G145100, Brast04G107400, Brast07G057300, Brast02G058100, Brast07G216100, Brast08G144600, Brast10G034300, Brast10G019000, Brast06G041700, Brast10G009800,
Brast04G137500, Brast05G011800, Brast09G249300, Brast07G050200, Brast02G005700, Brast01G019100, Brast02G100300, Brast09G244900, Brast02G056500, Brast08G241300, Brast06G232400, Brast10G172900, Brast07G037900, Brast06G023300, Brast08G050300, Brast01G392000, Brast03G076400, Brast02G311300, Brast01G019000, Brast10G100000, Brast02G183300, Brast04G172900, Brast04G035900, Brast08G158800, Brast02G050000,
Brast01G066900, Brast10G078500, Brast10G195800, Brast08G139100, Brast06G154900, Brast03G279700, Brast06G202200, Brast02G213300, Brast01G031100, Brast01G354200, Brast03G170600, Brast05G275900, Brast05G193000, Brast08G067100, Brast09G084800, Brast03G053900, Brast06G190900, Brast01G257200, Brast07G179100, Brast01G309300, Brast07G079800, Brast02G241400, Brast02G303200, Brast02G069400, Brast10G171600,
Brast08G027100, Brast10G013200, Brast06G225000, Brast08G211600, Brast10G194900, Brast01G099100, Brast01G258900, Brast07G003700, Brast05G165100, Brast01G394100, Brast06G214700, Brast03G255300, Brast07G140100, Brast08G162700, Brast01G326600, Brast08G001200, Brast02G069200, Brast01G271000, Brast09G190100, Brast09G254800, Brast06G165800, Brast07G091800, Brast07G172000, Brast02G175600, Brast02G276000,
Brast01G389000, Brast09G075700, Brast02G081400, Brast03G054900, Brast04G277400, Brast05G046800, Brast01G321000, Brast08G197400, Brast06G179500, Brast02G272600, Brast01G141000, Brast05G248300, Brast02G377300, Brast03G209500, Brast10G017400, Brast04G105800, Brast05G014200, Brast09G182700, Brast04G310800, Brast05G140900, Brast07G179200, Brast03G217500, Brast10G020500, Brast07G007200, Brast09G239400,
Brast09G142600, Brast05G130700, Brast08G086200, Brast04G300200, Brast10G012800, Brast04G250700, Brast04G101500, Brast01G212900, Brast10G156100, Brast07G150900, Brast08G003900, Brast07G106100, Brast05G014000, Brast08G152000, Brast01G316100, Brast05G161600, Brast01G073600, Brast10G096200, Brast09G206200, Brast02G317400, Brast08G169300, Brast09G233700, Brast03G221800, Brast07G210600, Brast03G299800,
Brast10G058400, Brast03G272000, Brast09G083600, Brast10G085400, Brast02G182200, Brast09G081000, Brast05G114400, Brast06G186800, Brast10G110800, Brast03G097900, Brast03G081700, Brast06G204100, Brast03G147700, Brast03G090800, Brast07G067300, Brast07G128800, Brast06G178300, Brast02G347700, Brast02G380700, Brast07G003600, Brast02G199200, Brast04G201300, Brast09G203700, Brast10G089000, Brast10G046600,
Brast06G056900, Brast04G195500, Brast08G231800, Brast05G098900, Brast06G187100, Brast08G211500, Brast05G003000, Brast07G241000, Brast07G045400, Brast05G299900, Brast09G258600, Brast06G211700, Brast10G178300, Brast02G247600, Brast02G175700, Brast01G217900, Brast08G240500, Brast01G003500, Brast10G013300, Brast03G304000, Brast07G045600, Brast05G073700, Brast02G135900, Brast09G060100, Brast02G206100,
Brast07G071100, Brast08G143800, Brast06G039700, Brast04G263700, Brast08G244100, Brast09G213300, Brast06G113400, Brast02G369000, Brast08G190100, Brast06G132600, Brast01G198400, Brast06G206400, Brast03G206500, Brast10G193200, Brast03G262400, Brast02G327800, Brast10G019800, Brast04G060300, Brast09G207100, Brast04G279500, Brast06G014800, Brast08G014200, Brast04G279600, Brast09G182900, Brast01G007800,
Brast05G209700, Brast09G256300, Brast03G212300, Brast04G215400, Brast01G208800, Brast10G063800, Brast03G171900, Brast01G197400, Brast09G129600, Brast08G228400, Brast10G031800, Brast07G007000, Brast10G156400, Brast02G291200, Brast05G257300, Brast01G327400, Brast02G103800, Brast04G051700, Brast04G191900, Brast08G053200, Brast02G339100, Brast01G180500, Brast04G341900, Brast04G100400, Brast03G177300,
Brast03G234700, Brast05G190400, Brast01G189200, Brast04G036000, Brast05G015000, Brast03G165800, Brast03G041600, Brast08G206600, Brast10G015600, Brast06G096000, Brast09G076900, Brast06G013100, Brast06G195600, Brast05G126600, Brast08G147100, Brast09G181100, Brast03G091700, Brast01G063300, Brast07G027700, Brast08G044000, Brast10G142200, Brast05G166900, Brast01G306400, Brast07G144700, Brast07G013000,
Brast10G097300, Brast01G021800, Brast02G327700, Brast06G004900, Brast07G102900, Brast09G053400, Brast04G192800, Brast05G041700, Brast03G025500, Brast03G202400, Brast03G207600, Brast10G008200, Brast06G153600, Brast07G181300, Brast05G083700, Brast01G333900, Brast05G190600, Brast03G054600, Brast01G044100, Brast03G060600, Brast07G192200, Brast03G202200, Brast03G165900, Brast01G044300, Brast02G270800,
Brast08G136700, Brast08G174400, Brast03G015500, Brast06G245800, Brast04G054200, Brast02G005600, Brast01G229500, Brast01G110800, Brast01G190300, Brast05G093300, Brast03G282000, Brast08G040000, Brast06G176700, Brast02G233700, Brast07G065300, Brast09G061500, Brast01G397900, Brast10G094000, Brast04G306800, Brast09G108900, Brast07G218800, Brast09G063900, Brast08G172600, Brast04G204700, Brast07G239100,
Brast03G189100, Brast08G050800, Brast08G014700, Brast07G214400, Brast03G216800, Brast04G334600, Brast04G016000
